L-histidine biosynthesis in Methylotenera versatilis 301

Class: Amino-acid biosynthesis. Proteins placed by automatic annotation (unreviewed entries).

Sub-pathway: L-histidine from 5-phospho-alpha-D-ribose 1-diphosphate
Step 1 of 9: ATP phosphoribosyltransferase (EC 2.4.2.17). Genes: hisG (M301_0301, D7DLK4)
  1-(5-phospho-beta-D-ribosyl)-ATP + diphosphate = 5-phospho-alpha-D-ribose 1-diphosphate + ATP [RHEA:18473]
Step 2 of 9: phosphoribosyl-ATP diphosphatase (EC 3.6.1.31). Genes: hisE (M301_0310, D7DLL3)
  1-(5-phospho-beta-D-ribosyl)-ATP + H2O = 1-(5-phospho-beta-D-ribosyl)-5'-AMP + diphosphate + H(+) [RHEA:22828]
Step 3 of 9: phosphoribosyl-AMP cyclohydrolase (EC 3.5.4.19); phosphoribosyl-ATP diphosphatase (EC 3.6.1.31). Genes: hisI (M301_0309, D7DLL2)
  1-(5-phospho-beta-D-ribosyl)-5'-AMP + H2O = 1-(5-phospho-beta-D-ribosyl)-5-[(5-phospho-beta-D-ribosylamino)methylideneamino]imidazole-4-carboxamide [RHEA:20049]
  1-(5-phospho-beta-D-ribosyl)-ATP + H2O = 1-(5-phospho-beta-D-ribosyl)-5'-AMP + diphosphate + H(+) [RHEA:22828]
Step 4 of 9: 1-(5-phosphoribosyl)-5-[(5-phosphoribosylamino)methylideneamino]imidazole-4-carboxamide isomerase (EC 5.3.1.16). Genes: hisA (M301_0307, D7DLL0)
  1-(5-phospho-beta-D-ribosyl)-5-[(5-phospho-beta-D-ribosylamino)methylideneamino]imidazole-4-carboxamide = 5-[(5-phospho-1-deoxy-D-ribulos-1-ylimino)methylamino]-1-(5-phospho-beta-D-ribosyl)imidazole-4-carboxamide [RHEA:15469]
Step 5 of 9: imidazole glycerol-phosphate synthase (EC 4.3.2.10). Genes: hisF (M301_0308, D7DLL1)
  5-[(5-phospho-1-deoxy-D-ribulos-1-ylimino)methylamino]-1-(5-phospho-beta-D-ribosyl)imidazole-4-carboxamide + L-glutamine = D-erythro-1-(imidazol-4-yl)glycerol 3-phosphate + 5-amino-1-(5-phospho-beta-D-ribosyl)imidazole-4-carboxamide + L-glutamate + H(+) [RHEA:24793]
Step 5 of 9: imidazole glycerol-phosphate synthase (EC 4.3.2.10); glutaminase (EC 3.5.1.2). Genes: hisH (M301_0306, D7DLK9)
  5-[(5-phospho-1-deoxy-D-ribulos-1-ylimino)methylamino]-1-(5-phospho-beta-D-ribosyl)imidazole-4-carboxamide + L-glutamine = D-erythro-1-(imidazol-4-yl)glycerol 3-phosphate + 5-amino-1-(5-phospho-beta-D-ribosyl)imidazole-4-carboxamide + L-glutamate + H(+) [RHEA:24793]
  L-glutamine + H2O = L-glutamate + NH4(+) [RHEA:15889]
Step 6 of 9: imidazoleglycerol-phosphate dehydratase (EC 4.2.1.19). Genes: hisB (M301_0305, D7DLK8)
  D-erythro-1-(imidazol-4-yl)glycerol 3-phosphate = 3-(imidazol-4-yl)-2-oxopropyl phosphate + H2O [RHEA:11040]
Step 7 of 9: histidinol-phosphate transaminase (EC 2.6.1.9). Genes: hisC (M301_1189, D7DHN8), hisC (M301_0303, D7DLK6)
  L-histidinol phosphate + 2-oxoglutarate = 3-(imidazol-4-yl)-2-oxopropyl phosphate + L-glutamate [RHEA:23744]
Step 9 of 9: histidinol dehydrogenase (EC 1.1.1.23). Genes: hisD (M301_0302, D7DLK5)
  L-histidinol + 2 NAD(+) + H2O = L-histidine + 2 NADH + 3 H(+) [RHEA:20641]

Not placed at a step:
Other members. Genes: hisZ (M301_0948, D7DPW1)
